Dopamine biosynthesis in Glossina morsitans morsitans

Class: Catecholamine biosynthesis. Proteins placed by automatic annotation (unreviewed entries).

Other members. Genes: GMOY000955 (A0A1B0FBP0)
